Glycolysis in Chryseobacterium rhizoplanae

Class: Carbohydrate degradation. Proteins placed by automatic annotation (unreviewed entries).

Sub-pathway: D-glyceraldehyde 3-phosphate and glycerone phosphate from D-glucose
Step 2 of 4: glucose-6-phosphate isomerase (EC 5.3.1.9). Genes: pgi (SAMN06265171_10799, A0A521E995)
  alpha-D-glucose 6-phosphate = beta-D-fructose 6-phosphate [RHEA:11816]
Step 3 of 4: 6-phosphofructokinase (EC 2.7.1.11). Genes: pfkA (SAMN06265171_103370, A0A521CVW4)
  beta-D-fructose 6-phosphate + ATP = beta-D-fructose 1,6-bisphosphate + ADP + H(+) [RHEA:16109]
Step 4 of 4: fructose-bisphosphate aldolase (EC 4.1.2.13). Genes: SAMN06265171_102502 (A0A521C6H5)
  beta-D-fructose 1,6-bisphosphate = D-glyceraldehyde 3-phosphate + dihydroxyacetone phosphate [RHEA:14729]

Sub-pathway: D-glyceraldehyde 3-phosphate from glycerone phosphate
Step 1 of 1: triose-phosphate isomerase (EC 5.3.1.1). Genes: tpiA (SAMN06265171_11185, A0A521F3K1)
  D-glyceraldehyde 3-phosphate = dihydroxyacetone phosphate [RHEA:18585]

Sub-pathway: pyruvate from D-glyceraldehyde 3-phosphate
Step 2 of 5: phosphoglycerate kinase (EC 2.7.2.3). Genes: pgk (SAMN06265171_102566, A0A521C849)
  (2R)-3-phosphoglycerate + ATP = (2R)-3-phospho-glyceroyl phosphate + ADP [RHEA:14801]
Step 3 of 5: phosphoglycerate mutase (2,3-diphosphoglycerate-dependent) (EC 5.4.2.11); phosphoglycerate mutase (2,3-diphosphoglycerate-independent) (EC 5.4.2.12). Genes: gpmI (SAMN06265171_101519, A0A521AXM0), gpmA (SAMN06265171_101954, A0A521BF15)
  (2R)-2-phosphoglycerate = (2R)-3-phosphoglycerate [RHEA:15901]
Step 4 of 5: phosphopyruvate hydratase (EC 4.2.1.11). Genes: eno (SAMN06265171_10254, A0A521BS11)
  (2R)-2-phosphoglycerate = phosphoenolpyruvate + H2O [RHEA:10164]
Step 5 of 5: pyruvate kinase (EC 2.7.1.40). Genes: SAMN06265171_10920 (A0A521EMU1)
  pyruvate + ATP = phosphoenolpyruvate + ADP + H(+) [RHEA:18157]
